Pathway: Fluorobenzoate degradation - Vreelandella olivaria
KEGG pathway hol00364
Organism: Vreelandella olivaria (Prokaryotes > Bacteria > other Gammaproteobacteria > Vreelandella)
The steps and any description are KEGG's general ones. This genome's genes are matched to them by orthology.
Class: Metabolism > Xenobiotics biodegradation and metabolism

Reactions
- 2-Bromomaleylacetate => 2-Maleylacetate. 2-Bromomaleylacetate + NADH + H+ <=> 2-Maleylacetate + NAD+ + Bromide (R07781, EC 1.3.1.32). Catalysed by maleylacetate reductase: HORIV_70460.
- 3-Fluorocatechol => 2-Fluoro-cis,cis-muconate. 3-Fluorocatechol + Oxygen <=> 2-Fluoro-cis,cis-muconate (R08114, EC 1.13.11.1). Catalysed by catechol 1,2-dioxygenase: HORIV_70100, HORIV_65690.
- 4-Fluorocatechol => 3-Fluoro-cis,cis-muconate. 4-Fluorocatechol + Oxygen <=> 3-Fluoro-cis,cis-muconate (R08115, EC 1.13.11.1). Catalysed by catechol 1,2-dioxygenase: HORIV_70100, HORIV_65690.
- 3-Fluoro-cis,cis-muconate <=> 4-Fluoromuconolactone (R08116, EC 5.5.1.1). Catalysed by muconate cycloisomerase: HORIV_70120.
